Citrulline biosynthesis

Organism: Eragrostis tef
Source: Plant Reactome R-ETE-1119495; GO: L-citrulline biosynthetic process (GO:0019240)

Inferred computationally, by protein orthology, from the curated rice pathway; names of forms and residue numbers follow that pathway's proteins.

Parent pathway: Amino acid biosynthesis

Steps, following the curated links (steps without a link are placed after those that make their inputs):

1. Glutaminase
Equation: L-Gln + H2O => L-Glu + NH3
Compartment: cytosol
Catalyst: glutaminase, glutaminase activity (EC 3.5.1.2)
Where:
  L-Gln = L-glutamine zwitterion
  L-Glu = L-glutamate(1-)
  glutaminase = any of Homologues of LOC_Os02g47850, Homologues of LOC_Os06g15420
  Homologues of LOC_Os02g47850 = any of Et_9B_064721, Et_9A_062184, Et_1B_013033
  Homologues of LOC_Os06g15420 = any of Et_2B_021894, Et_2A_017876
Followed by: step 2

2. glutamate 5-kinase
Equation: L-Glu + ATP => L-glutamate-5-phosphate + ADP
Compartment: cytosol
Catalyst: Homologues of Glutamate 5-kinase/Glutamate-5-semialdehyde dehydrogenase (LOC_OS05G38150), glutamate 5-kinase activity (EC 2.7.2.11)
Where:
  L-glutamate-5-phosphate = L-gamma-glutamyl phosphate
  Homologues of Glutamate 5-kinase/Glutamate-5-semialdehyde dehydrogenase (LOC_OS05G38150) = any of Et_4B_037519, Et_9A_061969, Et_4A_033342, Et_9B_064542
Followed by: step 3

3. glutamate-5-semialdehyde dehydrogenase
Equation: L-glutamate-5-phosphate + NADPH + H+ => L-Glu5S + Pi + NADP+
Compartment: cytosol
Catalyst: Homologues of Glutamate 5-kinase/Glutamate-5-semialdehyde dehydrogenase (LOC_OS05G38150), glutamate-5-semialdehyde dehydrogenase (NADP+) activity (EC 1.2.1.41)
Where:
  L-Glu5S = L-glutamic 5-semialdehyde zwitterion
Followed by: step 5
Leads on, in another pathway, to: ornithine aminotransferase (in Proline biosynthesis V (from arginine))

4. arginase
Equation: L-Arg + H2O => L-Orn + Urea
Compartment: cytosol
Catalyst: Homologues of arginase (LOC_Os04g01590), arginase activity (EC 3.5.3.1)
Where:
  L-Arg = L-argininium(1+)
  L-Orn = L-ornithinium(1+)
  Homologues of arginase (LOC_Os04g01590) = any of Et_7B_054451, Et_7A_051868
Followed by: step 5, step 6
Leads on, in another pathway, to: ornithine carbamoyltransferase (in Proline biosynthesis V (from arginine)); ornithine aminotransferase (in Proline biosynthesis V (from arginine)); Conversion of L-Ornithine to L-citrulline (in Arginine biosynthesis)

5. ornithine aminotransferase (L-glutamate-5-semialdehyde to L-ornithine)
Equation: L-Glu + L-Glu5S => L-Orn + 2OG
Compartment: cytosol
Where:
  2OG = 2-oxoglutarate(2-)
Follows, from another pathway: ornithine carbamoyltransferase (in Proline biosynthesis V (from arginine))

6. ornithine carbamoyltransferase (L-ornithine to L-citrulline)
Equation: L-Orn + CAP => L-Cit + Pi
Compartment: cytosol
Where:
  CAP = carbamoyl phosphate(2-)
  L-Cit = L-citrulline zwitterion
Follows, from another pathway: Synthesis of L-Ornithine catalyzed by acetyltransferase (in Arginine biosynthesis); Synthesis of L-Ornithine catalyzed by deacetylase (in Arginine biosynthesis); ornithine aminotransferase (in Proline biosynthesis V (from arginine))

7. Proline dehydrogenase
Equation: FAD + L-Pro => FADH2 + 1PYR-5COOH
Compartment: mitochondrial matrix
Catalyst: Homologues of Proline dehydrogenase, proline dehydrogenase activity (EC 1.5.5.2)
Where:
  L-Pro = L-proline zwitterion
  1PYR-5COOH = (S)-1-pyrroline-5-carboxylate
  Homologues of Proline dehydrogenase = any of Et_1B_011628, Et_1A_006782
Leads on, in another pathway, to: 1-pyrroline-5-carboxylate dehydrogenase (in Proline degradation)

Members (13): Et_1A_006782, Et_1B_011628, Et_1B_013033, Et_2A_017876, Et_2B_021894, Et_4A_033342, Et_4B_037519, Et_7A_051868, Et_7B_054451, Et_9A_061969, Et_9A_062184, Et_9B_064542, Et_9B_064721